Glyoxylate cycle in Sphingomonas alpina

Class: Carbohydrate metabolism. Proteins placed by automatic annotation (unreviewed entries).

Sub-pathway: (S)-malate from isocitrate
Step 2 of 2: malate synthase (EC 2.3.3.9). Genes: glcB (H3Z74_06110, A0A7H0LM59)
  glyoxylate + acetyl-CoA + H2O = (S)-malate + CoA + H(+) [RHEA:18181]
